# Snx25
Organism: Rattus norvegicus (translated from human by orthology)
Evidence: text mining, prediction, high-throughput screens or automatic expansion of pathway diagrams; not curated as such by hand
Identifier: A0A8I5ZS17

Text-mined or predicted regulation:
1. Transcription factors without a cited paper, each regulates transcription of Snx25: A0A0G2JXN7, A0A8I5ZMT2, A0A8I6AKC1, A6HIJ2, A6HJ62, A6KCI3, Atf2, B0BMU5, Batf, Bcl6, Crem, E2f5, Ebf1, Eomes, Foxo1, Gtf2b, Jun, Mef2a, Nfatc1, Nfic, Nfkb2, Runx2, Runx3, Smad3, Tal1, Terf1, Terf2, Tfdp1, Zeb2, Zfp644 [ReMap, DoRothEA confidence D]; A0A8I5ZMQ8, E2f4, Ets1, Fos, Foxa1, Gata3, Hnf4a, Mitf, Tfap2c [PAZAR, DoRothEA confidence D]; Bach2 [HOCOMOCO, JASPAR, ReMap, DoRothEA confidence C]; Egr1 [JASPAR, PAZAR, DoRothEA confidence C]; Foxp1 [ARACNe-GTEx, PAZAR, ReMap, DoRothEA confidence B]; Gata2 [PAZAR, ReMap, DoRothEA confidence B]; Nfkb1 [ARACNe-GTEx, ReMap, DoRothEA confidence C]; Rbpj [HOCOMOCO, ReMap, DoRothEA confidence C]